superpathway of carotenoid biosynthesis in plants

Organism: Oryza nivara
Source: OnivaraCyc enzyme list, placed on PMN pathways by enzyme name (computationally predicted pathway/genome database)

Reaction steps:
[trans-lycopene biosynthesis II (oxygenic phototrophs and green sulfur bacteria)]
1. 2 geranylgeranyl diphosphate => prephytoene diphosphate + diphosphate (EC 2.5.1.32; 2.5.1.32-RXN)
   no enzyme is linked to this step in the database
2. prephytoene diphosphate => 15-cis-phytoene + diphosphate (EC 2.5.1.32; RXNARA-8002)
   no enzyme is linked to this step in the database
3. 15-cis-phytoene + a plastoquinone => 15,9'-di-cis-phytofluene + a plastoquinol (RXN-12243)
   enzyme: 15-cis phytoene desaturase, encoded by ONIVA02G06770, ONIVA07G22500
   enzyme: 15-cis-phytoene desaturase, encoded by ONIVA04G20050
4. 15,9'-di-cis-phytofluene + a plastoquinone => 9,15,9'-tri-cis-ζ-carotene + a plastoquinol (RXN-12244)
   enzyme: 15-cis phytoene desaturase, encoded by ONIVA02G06770, ONIVA07G22500
   enzyme: 15-cis-phytoene desaturase, encoded by ONIVA04G20050
5. 9,15,9'-tri-cis-ζ-carotene <=> 9,9'-di-cis-ζ-carotene (EC 5.2.1.12; RXN-11354; spontaneous)
   enzyme: zeta-carotene isomerase, encoded by ONIVA12G09620
6. 9,9'-di-cis-ζ-carotene + an electron-transfer quinone => 7,9,9'-cis-neurosporene + an electron-transfer quinol (RXN-11356)
   no enzyme is linked to this step in the database
7. 7,9,9'-cis-neurosporene + an electron-transfer quinone => prolycopene + an electron-transfer quinol (RXN-11357)
   no enzyme is linked to this step in the database
8. prolycopene => all-trans-lycopene (EC 5.2.1.13; RXN-8042)
   enzyme: prolycopene isomerase, encoded by ONIVA11G17460, ONIVA03G42380
[β-carotene biosynthesis]
9. all-trans-lycopene => γ-carotene (EC 5.5.1.19; RXN1F-150)
10. γ-carotene => β-carotene (EC 5.5.1.19; RXN1F-151)
[zeaxanthin biosynthesis]
11. β-carotene + dioxygen + 2 reduced ferredoxin [iron-sulfur] cluster + 2 H+ => β-cryptoxanthin + H2O + 2 oxidized ferredoxin [iron-sulfur] cluster (EC 1.14.99.-; RXN-8025)
   enzyme: Beta-carotene 3-hydroxylase, encoded by ONIVA10G18510, ONIVA03G01630
12. β-cryptoxanthin + dioxygen + 2 reduced ferredoxin [iron-sulfur] cluster + 2 H+ => zeaxanthin + H2O + 2 oxidized ferredoxin [iron-sulfur] cluster (EC 1.14.99.-; RXN-8026)
   no enzyme is linked to this step in the database
[violaxanthin, antheraxanthin and zeaxanthin interconversion]
13. H+ + antheraxanthin + L-ascorbate => zeaxanthin + dehydroascorbate + H2O (EC 1.10.99.3; RXN-7985)
   enzyme: violaxanthin de-epoxidase, encoded by ONIVA01G33000, ONIVA09G09020
   follows step 14
14. zeaxanthin + 2 reduced ferredoxin [iron-sulfur] cluster + 2 H+ + dioxygen => antheraxanthin + 2 oxidized ferredoxin [iron-sulfur] cluster + H2O (EC 1.14.13.90; RXN-7978)
   enzyme: zeaxanthin epoxidase, encoded by ONIVA02G26690, ONIVA12G01180, ONIVA11G01670, ONIVA04G25020, ONIVA04G12480, ONIVA08G17600
15. H+ + violaxanthin + L-ascorbate => antheraxanthin + dehydroascorbate + H2O (EC 1.10.99.3; RXN-7984)
   enzyme: violaxanthin de-epoxidase, encoded by ONIVA01G33000, ONIVA09G09020
   follows step 16
16. antheraxanthin + 2 reduced ferredoxin [iron-sulfur] cluster + 2 H+ + dioxygen => violaxanthin + 2 oxidized ferredoxin [iron-sulfur] cluster + H2O (EC 1.14.13.90; RXN-7979)
   enzyme: antheraxanthin epoxidase, encoded by ONIVA02G26690, ONIVA12G01180, ONIVA11G01670, ONIVA04G25020, ONIVA04G12480, ONIVA08G17600
   follows step 14
[α-carotene biosynthesis]
17. all-trans-lycopene => δ-carotene (EC 5.5.1.18; RXN1F-147)
[lutein biosynthesis]
18. δ-carotene => α-carotene (EC 5.5.1.19; RXN1F-148)
19. H+ + α-carotene + NADPH + dioxygen => zeinoxanthin + NADP+ + H2O (EC 1.14.99; RXN-5961)
20. zeinoxanthin + a reduced [NADPH-hemoprotein reductase] + dioxygen => lutein + an oxidized [NADPH-hemoprotein reductase] + H2O (EC 1.14.14.158; RXN-5962)

Genes (16): ONIVA02G06770, ONIVA04G20050, ONIVA07G22500, ONIVA12G09620, ONIVA11G17460, ONIVA03G42380, ONIVA10G18510, ONIVA03G01630, ONIVA01G33000, ONIVA09G09020, ONIVA02G26690, ONIVA12G01180, ONIVA11G01670, ONIVA04G25020, ONIVA04G12480, ONIVA08G17600

Identifier: CAROTENOID-PWY
Pathway class: Carotenoid Biosynthesis
Sub-pathways: violaxanthin, antheraxanthin and zeaxanthin interconversion; trans-lycopene biosynthesis II (oxygenic phototrophs and green sulfur bacteria); zeaxanthin biosynthesis
Linked pathways: geranylgeranyl diphosphate -> geranylgeranyl diphosphate biosynthesis; δ-carotene -> lactucaxanthin biosynthesis; trans-neoxanthin -> abscisic acid biosynthesis
Evidence in the reference record: computational

Summary (from the reference record of this pathway):
General information: Carotenoids with cyclic ends are integral constituents of plants, algae and cyanobacteria photosynthetic reaction centers. Animals, including humans, cannot synthesize carotenoids, although they are an essential source of retinoids and vitamin A. These isoprenoids pigments are lipid-soluble and are involved in a variety of functions including: protection against photooxidative stress through energy-dissipation of excess light absorbed by the antenna pigments; light-harvest for photosynthesis; the prominent lutein, as well as zeaxanthin, are involved in the reduction of cataract and macular degeneration; others are exploited as coloring agents in flowers and fruits to attract pollinators (and in industry as food colorant) and agents of seed dispersal; finally they are precursors for the plant growth hormone abscisic acid and vitamin A (for a succinct review of the applications of carotenoids, see [PMID 15012246]). Carotenoids are C40 isoprenoids which consist of eight isoprene units and can be divided in two major groups: carotene and xanthophylls. Carotenes are linear or cyclized hydrocarbons such as lycopene, α-carotene and β-carotene. Xanthophylls are oxygenated derivatives (epoxy, keto or hydroxyl groups) of carotenes; for example: lutein, zeaxanthin. The carotenoid composition varies from species to species; the concentration and composition of xanthophylls are affected by light intensity and the accumulation of specific carotenoids in fruit and flower chromoplasts is a highly, developmentally regulated process [PMID 12232210, 8485401]. Important carotenoids variations are observed during fruit ripening (for review, see [PMID 10205893]). Higher plant chloroplasts typically accumulate lutein, β-carotene, violaxanthin and neoxanthin in the thylakoid membrane-bound photosystems [PMID 1885603]. β-Carotene is generally found in the reaction center where it plays a critical photoprotective role by quenching triplet chlorophyll and singlet oxygen, and can undergo rapid degradation during photooxidation. Adjacent to the reaction centers, in the core complex proteins, β-carotene and lutein can be found [PMID 1885603, 8444169]. Finally, the surrounding antenna complexes contain xanthophylls (lutein, violaxanthin and neoxanthin) [PMID 1885603, 8444169]. In the chromoplasts of ripening fruits and flower petals, and in the chloroplasts of senescing leaves, the carotenoids are found in membranes or in oil bodies or other structures within the stroma. This pathway: The carotenoid pigments are synthesized in the plastids of plants where it is derived from the pathways of isoprenoid biosynthesis (for review, see [PMID 15012246]). More specifically, the first committed step of carotenoid biosynthesis is that of the formation of phytoene from geranylgeranyl diphosphate, obtained from the superpathway of geranylgeranyl diphosphate biosynthesis II (via MEP). This conversion is in fact a two-step reaction catalyzed by the enzyme phytoene synthase. Phytoene then undergoes a series of four desaturation reactions leading to the formation of all-trans-lycopene via all-trans phytofluene, all-trans-ζ-carotene, all-trans neurosporene. Although the desaturation steps use all-trans compounds in bacteria, plants accumulate small amounts of cis-carotenes indicative of additional cis-to-trans isomerization steps (see note below). An important branch-point in the biosynthesis of carotenoids lies in the cyclization of the linear, pink all-trans-lycopene into carotenes with all-β-, all-ε- or mixed β and ε rings. Carotenoids with two ε rings are, however, rarely observed in plants and algae, and, when detected, are usually found in trace amounts; lettuce is a rare example of plants known to accumulate substantial amounts of bicyclic ε ring carotenoids (see lactucaxanthin biosynthesis). The cyclization reaction are catalyzed by lycopene β- or ε-cyclases. These cyclases all share an amino acid sequence signature that is conserved in those enzymes and binds dinucleotides such as FAD and NADP [PMID 8837512], but otherwise share little resemblance. The formation of α-carotene from lycopene is likely to proceed by the addition of a β-ring to δ-carotene. The alternative route (addition of an ε-ring to γ-carotene) appears unlikely as the ε-cyclase does not seem to be able to add a second ε ring to the monocyclic δ-carotene [PMID 8837512]. Finally, the carotenes are oxygenated in various ways (hydroxylation, epoxydation, de-epoxidation) to form xanthophylls which comprise most of the carotenoid pigments in the thylakoid membrane of plants. Hydroxylations play an important role in the oxygenation of carotenes and are catalyzed by hydroxylases acting specifically onto β or ε rings. It has been postulated that the regulation of ε-cyclase, possibly through control of gene expression, determines xanthophylls composition in leaves and other plant tissues, since its products (δ-carotene) is destined to the α-carotene branch [PMID 10205893]. In photosynthetic tissues, carotenoids generally occur as their stable trans configuration. For neoxanthin, however, it would appear that the 9'-cis isomer: 9'-cis-neoxanthin, is favored in photosynthetic tissues, while trans-neoxanthin preferentially accumulates in non-photosynthetic plant tissues or plants grown in the dark or under low light conditions [PMID 11029576]. It has been postulated that a Δ9'-neoxanthin isomerase may exist in spinach [PMID 10725601]; moreover, while both isomers were detected during the characterization of the tomato neoxanthin synthase, the authors deemed the isomerization unlikely to be due to the activity of the enzyme per se [PMID 11029576]. Important note on cis-to-trans isomerization for plants carotenoid biosynthesis: The carotenoid biosynthesis pathway is shown here with all its compounds in their trans configuration. Recent data suggests, however, that carotenoid biosynthesis in plants proceeds via the cis-to-trans isomerization of various carotenes during the desaturation process [PMID 11884678, 11884677, 15557094]. A number of plant enzyme with carotenoid isomerase activity have been described that can catalyze various cis-to-trans isomerization reactions exemplified by: prolycopene => all-trans-lycopene.
